Organism: Arthrobacter wenxiniae. Proteins placed by automatic annotation (unreviewed entries).

Member: 3-hydroxyacyl-CoA dehydrogenase (EC 1.1.1.35). Genes: G6034_09285 (A0A7Y7IGK3), G6034_10165 (A0A7Y7IGW1)
  a (3S)-3-hydroxyacyl-CoA + NAD(+) = a 3-oxoacyl-CoA + NADH + H(+) [RHEA:22432]
Other members. Genes: G6034_10160 (A0A7Y7IGV8)

Pathway: fatty acid beta-oxidation (lipid metabolism) in Arthrobacter wenxiniae.
